Ubiquinone biosynthesis in Zobellella denitrificans

Class: Cofactor biosynthesis. Proteins placed by automatic annotation (unreviewed entries).

Member: chorismate lyase (EC 4.1.3.40). Genes: ubiC (AN401_00835, A0A291HK42)
  chorismate = 4-hydroxybenzoate + pyruvate [RHEA:16505]
Member: 4-hydroxybenzoate polyprenyltransferase (EC 2.5.1.39). Genes: ubiA (AN401_00840, A0A291HKG6)
  all-trans-octaprenyl diphosphate + 4-hydroxybenzoate = 4-hydroxy-3-(all-trans-octaprenyl)benzoate + diphosphate [RHEA:27782]
Member: 2-methoxy-6-polyprenyl-1,4-benzoquinol methylase (EC 2.1.1.201); demethylmenaquinone methyltransferase (EC 2.1.1.163). Genes: ubiE (AN401_17635, A0A231N0D9)
  a 2-methoxy-6-(all-trans-polyprenyl)benzene-1,4-diol + S-adenosyl-L-methionine = a 5-methoxy-2-methyl-3-(all-trans-polyprenyl)benzene-1,4-diol + S-adenosyl-L-homocysteine + H(+) [RHEA:28286]
  a 2-demethylmenaquinol + S-adenosyl-L-methionine = a menaquinol + S-adenosyl-L-homocysteine + H(+) [RHEA:42640]
Member: 4-hydroxy-3-polyprenylbenzoate decarboxylase (EC 4.1.1.98). Genes: ubiD (AN401_17575, A0A291HTD6)
  a 4-hydroxy-3-(all-trans-polyprenyl)benzoate + H(+) = a 2-(all-trans-polyprenyl)phenol + CO2 [RHEA:41680]
Member: 3-demethylubiquinol 3-O-methyltransferase (EC 2.1.1.64); 2-polyprenyl-6-hydroxyphenol methylase (EC 2.1.1.222). Genes: ubiG (AN401_11930, A0A231N2P9)
  a 3-demethylubiquinol + S-adenosyl-L-methionine = a ubiquinol + S-adenosyl-L-homocysteine + H(+) [RHEA:44380]
  a 3-(all-trans-polyprenyl)benzene-1,2-diol + S-adenosyl-L-methionine = a 2-methoxy-6-(all-trans-polyprenyl)phenol + S-adenosyl-L-homocysteine + H(+) [RHEA:31411]
Other members. Genes: ubiV (AN401_13175, A0A231MYX2), ubiB (AN401_17625, A0A231N0W3), ubiJ (AN401_17630, A0A231N0Z0), AN401_06540 (A0A231N4N9), AN401_06535 (A0A291HN15), ubiU (AN401_13170, A0A291HRA1), ubiT (AN401_13165, A0A291HRF4), ubiF (AN401_13560, A0A291HRK0), ubiK (AN401_17560, A0A291HTC1)
